L-threonine biosynthesis in Sulfolobus acidocaldarius DSM 639

Class: Amino-acid biosynthesis. Proteins placed by automatic annotation (unreviewed entries).

Sub-pathway: L-threonine from L-aspartate
Step 1 of 5: aspartate kinase (EC 2.7.2.4). Genes: Saci_1412 (Q4J8Y8)
  L-aspartate + ATP = 4-phospho-L-aspartate + ADP [RHEA:23776]
Step 5 of 5: threonine synthase (EC 4.2.3.1). Genes: Saci_1413 (Q4J8Y7)
  O-phospho-L-homoserine + H2O = L-threonine + phosphate [RHEA:10840]

Not placed at a step:
Other members. Genes: hdh (Saci_1636, Q4J8E3)
